Myo-inositol degradation into D-glucuronate in Grallaria varia

Class: Polyol metabolism. Proteins placed by automatic annotation (unreviewed entries).

Sub-pathway: D-glucuronate from myo-inositol
Step 1 of 1: inositol oxygenase (EC 1.13.99.1). Genes: Miox (GRAVAR_R04125, A0A7K9AAS8)
  myo-inositol + O2 = D-glucuronate + H2O + H(+) [RHEA:23696]
